A KEGG organism pathway
Organism: Trichomonas vaginalis (Eukaryotes > Protists > Metamonada > Trichomonads)
Genes are placed on KEGG's reference pathway by orthology. The organism may not use every step.

Reactions
Acetyl-CoA <=> Acetoacetyl-CoA. 2 Acetyl-CoA <=> CoA + Acetoacetyl-CoA (R00238, EC 2.3.1.9). Catalysed by acetyl-CoA C-acetyltransferase: TVAG_2v0542200, TVAG_2v0983790.
Acetoacetyl-CoA + Acetyl-CoA => (S)-3-Hydroxy-3-methylglutaryl-CoA. (S)-3-Hydroxy-3-methylglutaryl-CoA + CoA <=> Acetyl-CoA + H2O + Acetoacetyl-CoA (R01978, EC 2.3.3.10). Catalysed by hydroxymethylglutaryl-CoA synthase: TVAG_2v1040680, TVAG_2v1020550.
Acetone <=> Propan-2-ol. Acetone + NADPH + H+ <=> Propan-2-ol + NADP+ (R01550, EC 1.1.1.80). Catalysed by isopropanol dehydrogenase (NADP+): TVAG_2v0470960, TVAG_2v0592710, TVAG_2v0231540.
(S)-3-Hydroxybutanoyl-CoA <=> Acetoacetyl-CoA. (S)-3-Hydroxybutanoyl-CoA + NADP+ <=> Acetoacetyl-CoA + NADPH + H+ (R01976, EC 1.1.1.157). Catalysed by 3-hydroxybutyryl-CoA dehydrogenase: TVAG_2v0933880.

The pathway described above: Butanoate metabolism - Trichomonas vaginalis
KEGG pathway tva00650
Class: Metabolism > Carbohydrate metabolism
